ZNF253: predicted functional interactions
Reactome functional interaction network. Organism: Homo sapiens.

ZNF253 has a predicted functional interaction (classifier score) with VEZF1 (0.88), ZFP37 (0.89), ZFP41 (0.89), ZFP57 (0.89), ZFP69 (0.89), ZNF100 (0.93), ZNF112 (0.88), ZNF14 (0.90), ZNF17 (0.89), ZNF181 (0.89), ZNF2 (0.90), ZNF221 (0.88), ZNF225 (0.90), ZNF248 (0.88), ZNF25 (0.89), ZNF254 (0.88), ZNF260 (0.88), ZNF274 (0.88), ZNF275 (0.89), ZNF284 (0.88), ZNF3 (0.89), ZNF319 (0.89), ZNF329 (0.89), ZNF347 (0.89), ZNF362 (0.89), ZNF397 (0.88), ZNF398 (0.88), ZNF430 (0.90), ZNF44 (0.89), ZNF441 (0.89), ZNF442 (0.89), ZNF443 (0.88), ZNF48 (0.89), ZNF491 (0.91), ZNF493 (0.92), ZNF506 (0.90), ZNF510 (0.89), ZNF517 (0.89), ZNF527 (0.89), ZNF529 (0.89), ZNF554 (0.89), ZNF556 (0.89), ZNF557 (0.89), ZNF558 (0.91), ZNF560 (0.89), ZNF562 (0.89), ZNF563 (0.88), ZNF566 (0.89), ZNF57 (0.89), ZNF570 (0.90), ZNF575 (0.89), ZNF582 (0.89), ZNF594 (0.88), ZNF596 (0.91), ZNF614 (0.88), ZNF619 (0.88), ZNF620 (0.90), ZNF623 (0.89), ZNF626 (0.88), ZNF641 (0.88), ZNF648 (0.89), ZNF653 (0.89), ZNF664 (0.88), ZNF669 (0.89), ZNF674 (0.89), ZNF682 (0.90), ZNF684 (0.89), ZNF697 (0.89), ZNF70 (0.89), ZNF700 (0.88), ZNF705A (0.89), ZNF705G (0.89), ZNF708 (0.91), ZNF709 (0.89), ZNF737 (0.89), ZNF749 (0.89), ZNF75A (0.89), ZNF75D (0.89), ZNF764 (0.89), ZNF77 (0.89), ZNF776 (0.89), ZNF778 (0.88), ZNF791 (0.90), ZNF799 (0.89), ZNF80 (0.89), ZNF823 (0.88), ZNF875 (0.91), ZNF883 (0.89), ZNF891 (0.89), ZNF92 (0.88).